Protein translocation > endoplasmic reticulum > co-translational insertion system
Actinidia chinensis, MapMan bin assignment (PLAZA 5.0)

Identifier: 23.3.1
Parent bin: Protein translocation > endoplasmic reticulum
Child terms with annotated genes: Protein translocation > endoplasmic reticulum > co-translational insertion system > SRP (signal recognition particle) complex (13); Protein translocation > endoplasmic reticulum > co-translational insertion system > SRP (signal recognition particle) receptor complex (6); Protein translocation > endoplasmic reticulum > co-translational insertion system > Sec61 subcomplex (13); Protein translocation > endoplasmic reticulum > co-translational insertion system > accessory component Sec62 (3); Protein translocation > endoplasmic reticulum > co-translational insertion system > accessory component Sec63 (4); Protein translocation > endoplasmic reticulum > co-translational insertion system > accessory component TPR7 (4)

Protein translocation > endoplasmic reticulum > co-translational insertion system > SRP (signal recognition particle) complex (13):
- Actinidia01056
- Actinidia01737
- Actinidia08096
- Actinidia08906
- Actinidia11445
- Actinidia15753
- Actinidia18306
- Actinidia18502
- Actinidia21168
- Actinidia24948
- Actinidia27107
- Actinidia30683
- Actinidia36840

Protein translocation > endoplasmic reticulum > co-translational insertion system > SRP (signal recognition particle) receptor complex (6):
Actinidia23555, Actinidia01428, Actinidia24380, Actinidia13495, Actinidia08151, Actinidia38670

Protein translocation > endoplasmic reticulum > co-translational insertion system > Sec61 subcomplex (13):
- Actinidia08875
- Actinidia12589
- Actinidia12673
- Actinidia35209
- Actinidia30871
- Actinidia18808
- Actinidia36809
- Actinidia16772
- Actinidia12588
- Actinidia07123
- Actinidia16770
- Actinidia24088
- Actinidia20446

Protein translocation > endoplasmic reticulum > co-translational insertion system > accessory component Sec62 (3):
- Actinidia06345
- Actinidia06909
- Actinidia16337

Protein translocation > endoplasmic reticulum > co-translational insertion system > accessory component Sec63 (4):
- Actinidia08427
- Actinidia03141
- Actinidia05449
- Actinidia31843

Protein translocation > endoplasmic reticulum > co-translational insertion system > accessory component TPR7 (4):
- Actinidia06347
- Actinidia12904
- Actinidia22456
- Actinidia22457
